3',5'-cyclic AMP degradation in Egretta garzetta

Class: Purine metabolism. Proteins placed by automatic annotation (unreviewed entries).

Sub-pathway: AMP from 3',5'-cyclic AMP
Step 1 of 1: 3',5'-cyclic-AMP phosphodiesterase (EC 3.1.4.53). Genes: Z169_09502 (A0A091IT93)
  3',5'-cyclic AMP + H2O = AMP + H(+) [RHEA:25277]

Not placed at a step:
Other members. Genes: Z169_06739 (A0A091JI23)
